Maturity onset diabetes of the young - Callithrix jacchus (white-tufted-ear marmoset)
KEGG pathway cjc04950
Organism: Callithrix jacchus (white-tufted-ear marmoset) (Eukaryotes > Animals > Mammals > Primates)
Projected from a reference pathway through KEGG orthologs, so not all of it need apply to this organism.
Class: Human Diseases > Endocrine and metabolic disease

About 2-5% of type II diabetic patients suffer from a monogenic disease with autosomal dominant inheritance. This monogenic form of type II diabetes is called maturity onset diabetes of the young (MODY). We now know that MODY is caused by heterozygous mutations in at least five genes encoding transcription factors: HNF4alpha (MODY1), HNF1alpha (MODY3), PDX1 (MODY4), HNF1beta (MODY5) and NEUROD1 (MODY6). MODY2, which is so far the only subtype not related to a transcription factor, is caused by mutations in the glucokinase gene. Mutations of MODY transcription factor genes lead to abnormal expression of genes involved in pancreatic islet development and metabolism.

## Interactions and regulation (reference wiring, genes placed by orthology)
* Key: -> activation, -| inhibition, => induced expression, =| repressed expression, --- binding, -+- dissociation, ..> indirect effect, -/- lost interaction, ... state change.
* HHEX ..> PDX1
* PDX1 => NR5A2
* MNX1 ..> PDX1
* ONECUT1 => PDX1
* ONECUT1 => HNF1B; NEUROG3
* NEUROG3 => NKX2-2; PAX6; PAX4; NEUROD1
* NKX2-2 ..> NKX6-1
* HES1 -| NEUROG3
* FOXA2 => PDX1
* PDX1 => NKX6-1; HNF4A
* HNF4A => PKLR; SLC2A2
* MAFA => PDX1; INS
* PAX6 => PDX1; IAPP; GCK; INS
* HNF1A => HNF4A; HNF4G; FOXA3
* NKX2-2 => INS; GCK; IAPP
* NEUROD1 => INS; GCK; IAPP

## Genes
* INS (100393089): insulin [K04526]
* HES1 (100398058): transcription factor HES-1 [K06054]
* HNF4A (100402825): hepatocyte nuclear factor 4-alpha isoform X1 [K07292]
* SLC2A2 (100397713): solute carrier family 2, facilitated glucose transporter member 2 isoform X1 [K07593]
* PDX1 (100404648): pancreatic and duodenal homeobox 1 [K07594]
* MAFA (103788594): transcription factor MafA [K07595]
* HHEX (100385860): hematopoietically-expressed homeobox protein HHEX [K08024]
* MNX1 (100393800): LOW QUALITY PROTEIN: motor neuron and pancreas homeobox protein 1 [K08025]
* ONECUT1 (100404072): hepatocyte nuclear factor 6 isoform X1 [K08026]
* NR5A2 (100388656): nuclear receptor subfamily 5 group A member 2 isoform X1 [K08027]
* NEUROG3 (100411825): neurogenin-3 [K08028]
* NKX2-2 (100389271): homeobox protein Nkx-2.2 isoform X1 [K08029]
* NKX6-1 (100411255): homeobox protein Nkx-6.1 [K08030]
* PAX6 (100404923): paired box protein Pax-6 isoform X1 [K08031]
* PAX4 (100402138): paired box protein Pax-4 [K08032]
* NEUROD1 (100385097): neurogenic differentiation factor 1 [K08033]
* HNF1B (100407552): hepatocyte nuclear factor 1-beta isoform X1 [K08034]
* FOXA2 (118142764): hepatocyte nuclear factor 3-beta isoform X1 [K08035]
* HNF1A (100401879): hepatocyte nuclear factor 1-alpha [K08036]
* HNF4G (100415181): hepatocyte nuclear factor 4-gamma isoform X1 [K08037]
* FOXA3 (100412827): hepatocyte nuclear factor 3-gamma [K08038]
* IAPP (118144204): islet amyloid polypeptide [K08039]
* BHLHA15 (100395164): class A basic helix-loop-helix protein 15 [K08040]
* PKLR (100391903): pyruvate kinase PKLR isoform X3 [K12406; EC 2.7.1.40]
* GCK (100409392): hexokinase-4 isoform X1 [K12407; EC 2.7.1.2]
* RFX6 (100413172): DNA-binding protein RFX6 [K19521]
